S-adenosyl-L-methionine biosynthesis in Pandoraea thiooxydans

Class: Amino-acid biosynthesis. Proteins placed by automatic annotation (unreviewed entries).

Sub-pathway: S-adenosyl-L-methionine from L-methionine
Step 1 of 1: methionine adenosyltransferase (EC 2.5.1.6). Genes: metK (ABW99_16280, A0A0G3EXT5), metK (ABW99_00525, A0A0G3EZQ8)
  L-methionine + ATP + H2O = S-adenosyl-L-methionine + phosphate + diphosphate [RHEA:21080]
